A KEGG organism pathway
Organism: Marinibacterium sp. SX1 (Prokaryotes > Bacteria > Alphaproteobacteria > Marinibacterium)
Projected from a reference pathway through KEGG orthologs, so not all of it need apply to this organism.
Only part of this genome's gene assignments is listed here.

Genes
  glyA (ACK3BB_08640): glycine hydroxymethyltransferase [K00600; EC 2.1.2.1]

Name of this pathway: Folate transport and metabolism - Marinibacterium sp. SX1
KEGG pathway masx04981
Class: Organismal Systems > Digestive system
